Organism: Chryseobacterium pennipullorum. Proteins placed by automatic annotation (unreviewed entries).

Sub-pathway: L-glutamate from L-proline
Step 2 of 2: L-glutamate gamma-semialdehyde dehydrogenase (EC 1.2.1.88). Genes: pruA (DRF67_17725, A0A3D9ARZ8)
  L-glutamate 5-semialdehyde + NAD(+) + H2O = L-glutamate + NADH + 2 H(+) [RHEA:30235]

Pathway: L-proline degradation into L-glutamate (amino-acid degradation) in Chryseobacterium pennipullorum.
